Valine, leucine and isoleucine degradation in Thermococcus eurythermalis
Subsystem of KBase model GCF_000769655.1, a genome-scale metabolic model of Thermococcus eurythermalis. It holds 6 reactions and 2 genes.
The model file names no subsystems; reactions are grouped by the subsystem or pathway that their identifiers have in BiGG, VMH, KEGG or MetaCyc, so a group may be only a fragment of its pathway.

- L-methylmalonyl-CoA <-> D-methylmalonyl-CoA in the cytosol. Methylmalonyl-CoA epimerase (EC 5.1.99.1), encoded by mce. KEGG R02765.
- L-methylmalonyl-CoA <-> Succinyl-CoA in the cytosol. (R)-Methylmalonyl-CoA CoA-carbonylmutase (EC 5.4.99.2), encoded by TEU_RS10980. KEGG R00833.
- NADH + NH3 + H+ + 4MOP -> H2O + NAD + L-Leucine in the cytosol. L-leucine:NAD+ oxidoreductase(deaminating) (EC 1.4.1.9), no gene assigned. KEGG R01088.
- HMG-CoA -> H2O + 3-Methylglutaconyl-CoA in the cytosol. (S)-3-Hydroxy-3-methylglutaryl-CoA hydro-lyase (trans-3-methylglutaconyl-CoA-forming) (EC 4.2.1.18), no gene assigned. KEGG R02085.
- ADP + Phosphate + H+ + 3-Methylglutaconyl-CoA -> ATP + H2CO3 + Dimethylacryloyl-CoA in the cytosol. 3-Methylcrotonoyl-CoA:carbon-dioxide ligase (ADP-forming) (EC 6.4.1.4), no gene assigned. KEGG R04138.
- NADH + NH3 + H+ + 3-Methyl-2-oxobutanoate -> H2O + NAD + L-Valine in the cytosol. L-Valine:NAD+ oxidoreductase(deaminating) (EC 1.4.1.-, 1.4.1.23, 1.4.1.9), no gene assigned. KEGG R01434.

Genes: mce, TEU_RS10980